MapMan bin: Vesicle trafficking > exocytic trafficking > exocytosis regulation > Exocyst-associated SCD complex
Species: Actinidia chinensis
Database: MapMan bin assignment (PLAZA 5.0)
Identifier: 22.5.2.1
Parent bin: Vesicle trafficking > exocytic trafficking > exocytosis regulation
Child terms with annotated genes: Vesicle trafficking > exocytic trafficking > exocytosis regulation > Exocyst-associated SCD complex > component SCD1 (1); Vesicle trafficking > exocytic trafficking > exocytosis regulation > Exocyst-associated SCD complex > component SCD2 (5)

Vesicle trafficking > exocytic trafficking > exocytosis regulation > Exocyst-associated SCD complex > component SCD1 (1):
Actinidia31020

Vesicle trafficking > exocytic trafficking > exocytosis regulation > Exocyst-associated SCD complex > component SCD2 (5):
Actinidia18315 Actinidia22125 Actinidia25532 Actinidia30595 Actinidia30906
